Clusters of the STRING functional association network
Organism: Streptomyces xanthophaeus
Each line gives the genes, then the name.

GCA_000725805_01976, GCA_000725805_03883, GCA_000725805_04847, GCA_000725805_04848, GCA_000725805_05162, GCA_000725805_05386, GCA_000725805_05866, GCA_000725805_05867, GCA_000725805_05868, GCA_000725805_05869, GCA_000725805_07057, GCA_000725805_07550, GCA_000725805_07782, GCA_000725805_07783, GCA_000725805_07817 -> Mixed, incl. Transglycosylase-like domain, and WYL domain
GCA_000725805_01976, GCA_000725805_03883, GCA_000725805_05162, GCA_000725805_05386, GCA_000725805_07057, GCA_000725805_07550 -> Mixed, incl. Transglycosylase-like domain, and Bacterial regulatory proteins, tetR family
GCA_000725805_04847, GCA_000725805_04848, GCA_000725805_07782, GCA_000725805_07783, GCA_000725805_07817 -> Mixed, incl. Lysin motif
GCA_000725805_06891, GCA_000725805_06892, GCA_000725805_06894, GCA_000725805_06896, GCA_000725805_06897, GCA_000725805_06898, GCA_000725805_06900 -> Mixed, incl. Cytokinin biosynthesis, and Regulation of phosphorylation
GCA_000725805_00522, GCA_000725805_00821, GCA_000725805_00822, GCA_000725805_00823, GCA_000725805_02030, GCA_000725805_02031, GCA_000725805_02172, GCA_000725805_02173, GCA_000725805_02174, GCA_000725805_02409, GCA_000725805_05777, GCA_000725805_05778, GCA_000725805_06723, GCA_000725805_06724, GCA_000725805_06726, GCA_000725805_06727, GCA_000725805_06728, GCA_000725805_07449 -> Mixed, incl. Electron transporter, transferring electrons within the cyclic electron transport pathway of photosynthesis activity, and Putative peptidoglycan binding domain
GCA_000725805_00522, GCA_000725805_06723, GCA_000725805_06724, GCA_000725805_06726, GCA_000725805_06727, GCA_000725805_06728 -> Mixed, incl. POT family, and X-Pro dipeptidyl-peptidase (S15 family)
GCA_000725805_00821, GCA_000725805_00822, GCA_000725805_00823, GCA_000725805_02030, GCA_000725805_02031, GCA_000725805_02409, GCA_000725805_07449 -> Mixed, incl. PRC-barrel domain, and BCCT, betaine/carnitine/choline family transporter
GCA_000725805_00199, GCA_000725805_00200, GCA_000725805_02342, GCA_000725805_06097, GCA_000725805_06098, GCA_000725805_06674, GCA_000725805_06675, GCA_000725805_06676, GCA_000725805_06677, GCA_000725805_06698, GCA_000725805_06699 -> Mixed, incl. NlpC/P60 family, and HAD superfamily, subfamily IIIB (Acid phosphatase)
GCA_000725805_02342, GCA_000725805_06097, GCA_000725805_06098, GCA_000725805_06698, GCA_000725805_06699 -> NlpC/P60 family
GCA_000725805_00154, GCA_000725805_01374, GCA_000725805_01375, GCA_000725805_01376, GCA_000725805_01377, GCA_000725805_01378, GCA_000725805_01379, GCA_000725805_01380, GCA_000725805_01381, GCA_000725805_02224, GCA_000725805_02225, GCA_000725805_02811, GCA_000725805_02812, GCA_000725805_02813, GCA_000725805_02814, GCA_000725805_02815, GCA_000725805_02912, GCA_000725805_03831, GCA_000725805_03832, GCA_000725805_03833, GCA_000725805_03868, GCA_000725805_03869, GCA_000725805_04268, GCA_000725805_04269, GCA_000725805_04471, GCA_000725805_04524, GCA_000725805_04525, GCA_000725805_04526, GCA_000725805_04527, GCA_000725805_04529, GCA_000725805_05122, GCA_000725805_05123, GCA_000725805_06751, GCA_000725805_06753, GCA_000725805_06755, GCA_000725805_06983, GCA_000725805_06984, GCA_000725805_06985, GCA_000725805_06986, GCA_000725805_07396, GCA_000725805_07397, GCA_000725805_07398, GCA_000725805_07399 -> Mostly uncharacterized, incl. N-terminal domain of oxidoreductase, and OsmC-like protein
GCA_000725805_00154, GCA_000725805_02224, GCA_000725805_02225, GCA_000725805_02814, GCA_000725805_02815, GCA_000725805_03831, GCA_000725805_03832, GCA_000725805_03833, GCA_000725805_03868, GCA_000725805_03869, GCA_000725805_04268, GCA_000725805_04269, GCA_000725805_04471, GCA_000725805_04524, GCA_000725805_04525, GCA_000725805_04526, GCA_000725805_04527, GCA_000725805_04529, GCA_000725805_05122, GCA_000725805_05123, GCA_000725805_06751, GCA_000725805_06753, GCA_000725805_06755, GCA_000725805_06983, GCA_000725805_06984, GCA_000725805_06985, GCA_000725805_06986, GCA_000725805_07396, GCA_000725805_07397, GCA_000725805_07398, GCA_000725805_07399 -> Mostly uncharacterized, incl. N-terminal domain of oxidoreductase, and OsmC-like protein
GCA_000725805_02224, GCA_000725805_02225, GCA_000725805_03831, GCA_000725805_03832, GCA_000725805_03833, GCA_000725805_04268, GCA_000725805_04269, GCA_000725805_04471, GCA_000725805_06983, GCA_000725805_06984, GCA_000725805_06985, GCA_000725805_06986, GCA_000725805_07396, GCA_000725805_07397, GCA_000725805_07398, GCA_000725805_07399 -> Mostly uncharacterized, incl. DNA alkylation repair enzyme, and 2OG-Fe(II) oxygenase superfamily
GCA_000725805_04471, GCA_000725805_06985, GCA_000725805_07396, GCA_000725805_07397, GCA_000725805_07398, GCA_000725805_07399 -> Mixed, incl. 2OG-Fe(II) oxygenase superfamily, and Ketopantoate reductase PanE/ApbA
GCA_000725805_07612, GCA_000725805_07613, GCA_000725805_07614, GCA_000725805_07615, GCA_000725805_07616 -> Mixed, incl. Domain of unknown function (DUF4287), and Cupin
GCA_000725805_03831, GCA_000725805_03832, GCA_000725805_03833, GCA_000725805_04268, GCA_000725805_04269 -> Zinc-binding dehydrogenase, and Helix-turn-helix XRE-family like proteins
GCA_000725805_00154, GCA_000725805_02814, GCA_000725805_02815, GCA_000725805_03868, GCA_000725805_03869, GCA_000725805_04524, GCA_000725805_04525, GCA_000725805_04526, GCA_000725805_04527, GCA_000725805_04529, GCA_000725805_05122, GCA_000725805_05123, GCA_000725805_06751, GCA_000725805_06753, GCA_000725805_06755 -> Mixed, incl. N-terminal domain of oxidoreductase, and OsmC-like protein
GCA_000725805_02814, GCA_000725805_02815, GCA_000725805_04524, GCA_000725805_04525, GCA_000725805_04526, GCA_000725805_04527 -> Mixed, incl. OsmC-like protein, and N-terminal domain of oxidoreductase
GCA_000725805_00154, GCA_000725805_05122, GCA_000725805_05123, GCA_000725805_06751, GCA_000725805_06753, GCA_000725805_06755 -> Mixed, incl. Membrane assembly, and Proposed nucleic acid binding domain
GCA_000725805_01374, GCA_000725805_01375, GCA_000725805_01376, GCA_000725805_01377, GCA_000725805_01378, GCA_000725805_01379, GCA_000725805_01380, GCA_000725805_01381, GCA_000725805_02811, GCA_000725805_02812, GCA_000725805_02813, GCA_000725805_02912 -> Mostly uncharacterized, incl. Iron-containing redox enzyme, and Glutathione transferase activity
GCA_000725805_01374, GCA_000725805_01375, GCA_000725805_01376, GCA_000725805_01377, GCA_000725805_01378, GCA_000725805_01379 -> Mixed, incl. Iron-containing redox enzyme, and Glutathione transferase activity
GCA_000725805_00142, GCA_000725805_00143, GCA_000725805_00144, GCA_000725805_00220, GCA_000725805_00221, GCA_000725805_00222, GCA_000725805_00223, GCA_000725805_00224, GCA_000725805_00225, GCA_000725805_00226, GCA_000725805_00227, GCA_000725805_00228, GCA_000725805_00229, GCA_000725805_00477, GCA_000725805_02521, GCA_000725805_02556, GCA_000725805_02577, GCA_000725805_03145, GCA_000725805_03146, GCA_000725805_03147, GCA_000725805_03164, GCA_000725805_03165, GCA_000725805_03166, GCA_000725805_03342, GCA_000725805_03343, GCA_000725805_03344, GCA_000725805_03358, GCA_000725805_03359, GCA_000725805_03498, GCA_000725805_03499, GCA_000725805_03505, GCA_000725805_03506, GCA_000725805_03507, GCA_000725805_03568, GCA_000725805_03569, GCA_000725805_03570, GCA_000725805_03571, GCA_000725805_03573, GCA_000725805_03574, GCA_000725805_03575, GCA_000725805_03576, GCA_000725805_03577, GCA_000725805_03578, GCA_000725805_03579, GCA_000725805_04490, GCA_000725805_04491, GCA_000725805_04493, GCA_000725805_04495, GCA_000725805_04496, GCA_000725805_04497, GCA_000725805_04498, GCA_000725805_04499, GCA_000725805_04500, GCA_000725805_05984, GCA_000725805_05985, GCA_000725805_05986, GCA_000725805_05987, GCA_000725805_05989, GCA_000725805_06369 -> Mixed, incl. Response to tellurium ion, and Mitochondrial biogenesis AIM24
GCA_000725805_00142, GCA_000725805_00143, GCA_000725805_00144, GCA_000725805_00220, GCA_000725805_00221, GCA_000725805_00222, GCA_000725805_00223, GCA_000725805_00224, GCA_000725805_00225, GCA_000725805_00226, GCA_000725805_00227, GCA_000725805_00228, GCA_000725805_00229, GCA_000725805_00477, GCA_000725805_02556, GCA_000725805_02577, GCA_000725805_03145, GCA_000725805_03146, GCA_000725805_03147, GCA_000725805_03358, GCA_000725805_03359, GCA_000725805_03568, GCA_000725805_03569, GCA_000725805_03570, GCA_000725805_03571, GCA_000725805_03573, GCA_000725805_03574, GCA_000725805_03575, GCA_000725805_03576, GCA_000725805_03577, GCA_000725805_03578, GCA_000725805_03579, GCA_000725805_04490, GCA_000725805_04491, GCA_000725805_04493, GCA_000725805_04495, GCA_000725805_04496, GCA_000725805_04497, GCA_000725805_04498, GCA_000725805_04499, GCA_000725805_04500, GCA_000725805_05984, GCA_000725805_05985, GCA_000725805_05986, GCA_000725805_05987, GCA_000725805_05989, GCA_000725805_06369 -> Mixed, incl. Response to tellurium ion, and Mitochondrial biogenesis AIM24
GCA_000725805_00142, GCA_000725805_00143, GCA_000725805_00144, GCA_000725805_00477, GCA_000725805_02556, GCA_000725805_02577, GCA_000725805_03145, GCA_000725805_03146, GCA_000725805_03147, GCA_000725805_03358, GCA_000725805_03359, GCA_000725805_03568, GCA_000725805_03569, GCA_000725805_03570, GCA_000725805_03571, GCA_000725805_03573, GCA_000725805_03574, GCA_000725805_03575, GCA_000725805_03576, GCA_000725805_03577, GCA_000725805_03578, GCA_000725805_03579, GCA_000725805_04490, GCA_000725805_04491, GCA_000725805_04493, GCA_000725805_04495, GCA_000725805_04496, GCA_000725805_04497, GCA_000725805_04498, GCA_000725805_04499, GCA_000725805_04500, GCA_000725805_05984, GCA_000725805_05985, GCA_000725805_05986, GCA_000725805_05987, GCA_000725805_05989, GCA_000725805_06369 -> Mixed, incl. Response to tellurium ion, and Mitochondrial biogenesis AIM24
GCA_000725805_00142, GCA_000725805_00143, GCA_000725805_00144, GCA_000725805_00477, GCA_000725805_02556, GCA_000725805_02577, GCA_000725805_03145, GCA_000725805_03146, GCA_000725805_03147, GCA_000725805_03358, GCA_000725805_03359, GCA_000725805_04490, GCA_000725805_04491, GCA_000725805_04493, GCA_000725805_04495, GCA_000725805_04496, GCA_000725805_04497, GCA_000725805_04498, GCA_000725805_04499, GCA_000725805_04500, GCA_000725805_05984, GCA_000725805_05985, GCA_000725805_05986, GCA_000725805_05987, GCA_000725805_05989, GCA_000725805_06369 -> Mixed, incl. Response to tellurium ion, and Mitochondrial biogenesis AIM24
GCA_000725805_00142, GCA_000725805_00143, GCA_000725805_00144, GCA_000725805_00477, GCA_000725805_02556, GCA_000725805_02577, GCA_000725805_03145, GCA_000725805_03146, GCA_000725805_03147, GCA_000725805_04490, GCA_000725805_04491, GCA_000725805_04493, GCA_000725805_04495, GCA_000725805_04496, GCA_000725805_04497, GCA_000725805_04498, GCA_000725805_06369 -> Response to tellurium ion, and Cellular response to pH
GCA_000725805_02556, GCA_000725805_02577, GCA_000725805_04490, GCA_000725805_04491, GCA_000725805_04493, GCA_000725805_04495, GCA_000725805_04496, GCA_000725805_04497, GCA_000725805_04498, GCA_000725805_06369 -> Response to tellurium ion, and Methyltransferase domain
GCA_000725805_02577, GCA_000725805_04495, GCA_000725805_04496, GCA_000725805_04497, GCA_000725805_04498 -> Response to tellurium ion
GCA_000725805_01247, GCA_000725805_01248, GCA_000725805_01249, GCA_000725805_01250, GCA_000725805_06095 -> Mixed, incl. Antibiotic resistance, and Acetyltransferase (GNAT) domain
GCA_000725805_05984, GCA_000725805_05985, GCA_000725805_05986, GCA_000725805_05987, GCA_000725805_05989 -> Mitochondrial biogenesis AIM24, and Lipopolysaccharide biosynthesis
GCA_000725805_03568, GCA_000725805_03569, GCA_000725805_03570, GCA_000725805_03571, GCA_000725805_03573, GCA_000725805_03574, GCA_000725805_03575, GCA_000725805_03576, GCA_000725805_03577, GCA_000725805_03578, GCA_000725805_03579 -> Mixed, incl. Mitochondrial biogenesis AIM24, and Domain of unknown function (DUF3817)
GCA_000725805_03573, GCA_000725805_03574, GCA_000725805_03575, GCA_000725805_03576, GCA_000725805_03577, GCA_000725805_03578 -> Mitochondrial biogenesis AIM24, and Domain of unknown function (DUF3817)
GCA_000725805_00220, GCA_000725805_00221, GCA_000725805_00222, GCA_000725805_00223, GCA_000725805_00224, GCA_000725805_00225, GCA_000725805_00226, GCA_000725805_00227, GCA_000725805_00228, GCA_000725805_00229 -> Mixed, incl. Tuberculosis, and Coenzyme F420 binding
GCA_000725805_00223, GCA_000725805_00224, GCA_000725805_00225, GCA_000725805_00228, GCA_000725805_00229 -> Tuberculosis, and Fructose and mannose metabolism
GCA_000725805_02521, GCA_000725805_03164, GCA_000725805_03165, GCA_000725805_03166, GCA_000725805_03342, GCA_000725805_03343, GCA_000725805_03344, GCA_000725805_03498, GCA_000725805_03499, GCA_000725805_03505, GCA_000725805_03506, GCA_000725805_03507 -> Mixed, incl. SseB protein C-terminal domain, and Protein of unknown function (DUF418)
GCA_000725805_03498, GCA_000725805_03499, GCA_000725805_03505, GCA_000725805_03506, GCA_000725805_03507 -> SseB protein C-terminal domain, and Thioesterase-like superfamily
GCA_000725805_01607, GCA_000725805_06908, GCA_000725805_06909, GCA_000725805_06910, GCA_000725805_06911 -> Mixed, incl. Iron-sulfur cluster assembly protein, and CBS domain
GCA_000725805_00033, GCA_000725805_00034, GCA_000725805_00651, GCA_000725805_00652, GCA_000725805_00653, GCA_000725805_00654, GCA_000725805_01401, GCA_000725805_01402, GCA_000725805_01403, GCA_000725805_01404, GCA_000725805_01405, GCA_000725805_03513, GCA_000725805_03514, GCA_000725805_03670, GCA_000725805_03671, GCA_000725805_03879, GCA_000725805_03880, GCA_000725805_03881, GCA_000725805_04050, GCA_000725805_04051, GCA_000725805_04132, GCA_000725805_04133, GCA_000725805_04134, GCA_000725805_04860, GCA_000725805_04935, GCA_000725805_04938, GCA_000725805_04940, GCA_000725805_04952, GCA_000725805_04953, GCA_000725805_04954, GCA_000725805_04955, GCA_000725805_05148, GCA_000725805_05149, GCA_000725805_05150, GCA_000725805_05151, GCA_000725805_05152, GCA_000725805_06039, GCA_000725805_06040, GCA_000725805_06041, GCA_000725805_06042, GCA_000725805_06043, GCA_000725805_06044, GCA_000725805_06045, GCA_000725805_06046 -> Mostly uncharacterized, incl. Sodium:solute symporter family, and Protein of unknown function, DUF485
GCA_000725805_00651, GCA_000725805_00652, GCA_000725805_00653, GCA_000725805_00654, GCA_000725805_01401, GCA_000725805_01402, GCA_000725805_01403, GCA_000725805_01404, GCA_000725805_01405, GCA_000725805_03513, GCA_000725805_03514, GCA_000725805_03670, GCA_000725805_03671, GCA_000725805_03879, GCA_000725805_03880, GCA_000725805_03881, GCA_000725805_04935, GCA_000725805_04938, GCA_000725805_04940, GCA_000725805_04952, GCA_000725805_04953, GCA_000725805_04954, GCA_000725805_04955, GCA_000725805_05148, GCA_000725805_05149, GCA_000725805_05150, GCA_000725805_05151, GCA_000725805_05152 -> Mostly uncharacterized, incl. Domain of unknown function (DUF305), and VanW like protein
GCA_000725805_00651, GCA_000725805_00652, GCA_000725805_00653, GCA_000725805_00654, GCA_000725805_01401, GCA_000725805_03670, GCA_000725805_03671, GCA_000725805_04935, GCA_000725805_04938, GCA_000725805_04940, GCA_000725805_05148, GCA_000725805_05149, GCA_000725805_05150, GCA_000725805_05151, GCA_000725805_05152 -> Mixed, incl. Domain of unknown function (DUF305), and VanW like protein
GCA_000725805_01401, GCA_000725805_03670, GCA_000725805_03671, GCA_000725805_04935, GCA_000725805_04938, GCA_000725805_04940 -> Mixed, incl. Hemerythrin HHE cation binding domain, and Lipopolysaccharide biosynthesis
